Organism: Cellulomonas gilvus ATCC 13127. Proteins placed by automatic annotation (unreviewed entries).

Other members. Genes: pafA (Celgi_1834, F8A6Y7)

Pathway: protein pupylation (protein modification) in Cellulomonas gilvus ATCC 13127.
